# Ascorbate and aldarate metabolism - Desulfomicrobium sp. ZS1
KEGG pathway desu00053
Organism: Desulfomicrobium sp. ZS1 (Prokaryotes > Bacteria > Thermodesulfobacteriota > Desulfomicrobium)
Derived from the reference map by orthology, which does not show that the pathway is active here.
Class: Metabolism > Carbohydrate metabolism

## UDP-GlcA/GalA biosynthesis, UDP-Glc => UDP-GlcA => UDP-GalA (module M00999, complete in this genome)
1. UDP-glucose => UDP-glucuronate. UDP-glucose + H2O + 2 NAD+ <=> UDP-glucuronate + 2 NADH + 2 H+ (R00286, EC 1.1.1.22). Catalysed by UDPglucose 6-dehydrogenase: NLA06_09240.
2. UDP-glucuronate <=> UDP-D-galacturonate (R01385, EC 5.1.3.6). Catalysed by UDP-glucuronate 4-epimerase: NLA06_15170.

## Modules complete in this genome
  UDP-GlcA/GalA biosynthesis, UDP-Glc => UDP-GlcA => UDP-GalA (M00999)
